Clusters of the STRING functional association network
Organism: Rosa chinensis

tRNA methyltransferase complex: A0A2P6PVW8, A0A2P6PZ40, A0A2P6PZG3, A0A2P6PZY4, A0A2P6S5K8
Mixed, incl. Kelch motif, and Very long-chain fatty acid biosynthetic process: A0A2P6PBL6, A0A2P6QDW1, A0A2P6QW68, A0A2P6RPZ9, A0A2P6SIW0
Mixed, incl. PGG domain, and Positive regulation of dephosphorylation: A0A2P6P3M3, A0A2P6P9K7, A0A2P6PAH3, A0A2P6PGG7, A0A2P6PIN3, A0A2P6PIP2, A0A2P6PT53, A0A2P6PU46, A0A2P6PX79, A0A2P6Q288, A0A2P6QEM4, A0A2P6QGS5, A0A2P6QRB8, A0A2P6R0Q8, A0A2P6R403, A0A2P6RIA8, A0A2P6RKE1, A0A2P6RMW6, A0A2P6RPW5, A0A2P6RXA3, A0A2P6S2W1, A0A2P6S374, A0A2P6SPJ6
Mostly uncharacterized, incl. Positive regulation of dephosphorylation, and Protein JASON: A0A2P6P3M3, A0A2P6PAH3, A0A2P6PIN3, A0A2P6PU46, A0A2P6PX79, A0A2P6Q288, A0A2P6QEM4, A0A2P6QRB8, A0A2P6RIA8, A0A2P6RMW6, A0A2P6RXA3
Mixed, incl. Positive regulation of dephosphorylation, and Protein JASON: A0A2P6P3M3, A0A2P6PAH3, A0A2P6QEM4, A0A2P6QRB8, A0A2P6RMW6, A0A2P6RXA3
Mixed, incl. PGG domain, and Aspartic-type peptidase activity: A0A2P6PIN3, A0A2P6PU46, A0A2P6PX79, A0A2P6Q288, A0A2P6RIA8
Mixed, incl. BURP domain, and Pla a 1-like: A0A2P6P9K7, A0A2P6PT53, A0A2P6R0Q8, A0A2P6R403, A0A2P6RPW5
Mixed, incl. Domain of unknown function, and Galactose oxidase/kelch, beta-propeller: A0A2P6PM81, A0A2P6Q2B4, A0A2P6QZG5, A0A2P6S3M5, A0A2P6S7L1, A0A2P6S7L3, A0A2P6SDN1
Mixed, incl. UspA, and Salt stress response/antifungal: A0A2P6P3D3, A0A2P6PIL7, A0A2P6RBJ9, A0A2P6RG67, A0A2P6S0N0
Mixed, incl. D-mannose binding lectin, and Pepsin-like domain, plant: A0A2P6P831, A0A2P6PIH1, A0A2P6QT31, A0A2P6RYY8, A0A2P6S8E9, A0A2P6SLD9
Mostly uncharacterized, incl. Protein BRANCHLESS TRICHOME-like, and Domain of unknown function DUF4219: A0A2P6P1J3, A0A2P6P4F2, A0A2P6PB97, A0A2P6PCS4, A0A2P6PFI5, A0A2P6PI73, A0A2P6PIH5, A0A2P6PJQ2, A0A2P6PJS4, A0A2P6PQI7, A0A2P6PS52, A0A2P6PUG4, A0A2P6Q3V8, A0A2P6Q6U0, A0A2P6QE99, A0A2P6QGT5, A0A2P6QVS5, A0A2P6R1H2, A0A2P6R5J1, A0A2P6RC94, A0A2P6RE10, A0A2P6RHG0, A0A2P6S2Z9, A0A2P6S338, A0A2P6S9A1, A0A2P6S9D6, A0A2P6SD43, A0A2P6SDN2, A0A2P6SNQ9
Mostly uncharacterized, incl. Protein BRANCHLESS TRICHOME-like, and Domain of unknown function DUF4219: A0A2P6P1J3, A0A2P6P4F2, A0A2P6PB97, A0A2P6PCS4, A0A2P6PFI5, A0A2P6PIH5, A0A2P6PJQ2, A0A2P6PQI7, A0A2P6PUG4, A0A2P6Q3V8, A0A2P6Q6U0, A0A2P6QE99, A0A2P6QGT5, A0A2P6QVS5, A0A2P6R1H2, A0A2P6R5J1, A0A2P6RC94, A0A2P6RE10, A0A2P6RHG0, A0A2P6S338, A0A2P6S9A1, A0A2P6SD43, A0A2P6SDN2, A0A2P6SNQ9
Mixed, incl. Protein BRANCHLESS TRICHOME-like, and Domain of unknown function DUF4219: A0A2P6P1J3, A0A2P6PB97, A0A2P6PFI5, A0A2P6PIH5, A0A2P6PJQ2, A0A2P6PQI7, A0A2P6PUG4, A0A2P6Q3V8, A0A2P6Q6U0, A0A2P6QE99, A0A2P6QGT5, A0A2P6R1H2, A0A2P6RC94, A0A2P6RE10, A0A2P6S9A1, A0A2P6SD43, A0A2P6SDN2, A0A2P6SNQ9
Mixed, incl. Protein BRANCHLESS TRICHOME-like, and Protein of unknown function DUF1635: A0A2P6P1J3, A0A2P6PB97, A0A2P6PJQ2, A0A2P6PUG4, A0A2P6Q3V8, A0A2P6Q6U0, A0A2P6QE99, A0A2P6QGT5, A0A2P6R1H2, A0A2P6RC94, A0A2P6RE10, A0A2P6SD43
Mixed, incl. Protein BRANCHLESS TRICHOME-like, and Glycosyl hydrolase, all-beta: A0A2P6P1J3, A0A2P6PB97, A0A2P6Q3V8, A0A2P6Q6U0, A0A2P6QE99
Mixed, incl. Protein of unknown function DUF1635, and Protein BRANCHLESS TRICHOME-like: A0A2P6PJQ2, A0A2P6PUG4, A0A2P6QGT5, A0A2P6R1H2, A0A2P6RC94, A0A2P6SD43
Mixed, incl. L10-interacting MYB domain-containing protein, and Domain of unknown function DUF4219: A0A2P6PBA1, A0A2P6PBY1, A0A2P6PTS1, A0A2P6PZ54, A0A2P6S323
Cyclins are a family of proteins that control the progression of cells through the cell cycle by activating cyclin-dependent kinase (Cdk) enzymes., and Tumor necrosis factor receptor / nerve growth factor receptor repeats.: A0A2P6PLZ6, A0A2P6Q0P3, A0A2P6QSJ2, A0A2P6RAS6, A0A2P6RNR8
Mixed, incl. Cell tip, and Procambium histogenesis: A0A2P6P5N0, A0A2P6P5X5, A0A2P6PK64, A0A2P6PYA1, A0A2P6Q0M5, A0A2P6Q970, A0A2P6QEM1, A0A2P6QK32, A0A2P6QQD6, A0A2P6QSL8, A0A2P6QVC6, A0A2P6R092, A0A2P6R1N3, A0A2P6R228, A0A2P6RIF4, A0A2P6RTZ6, A0A2P6RXA5, A0A2P6SED9, A0A2P6SNY9
Mixed, incl. Cell tip, and Zinc finger protein GIS3/ZFP5/ZFP6: A0A2P6P5N0, A0A2P6PK64, A0A2P6PYA1, A0A2P6Q970, A0A2P6QQD6, A0A2P6QSL8, A0A2P6QVC6, A0A2P6R092, A0A2P6R1N3, A0A2P6RTZ6, A0A2P6RXA5, A0A2P6SED9, A0A2P6SNY9
Mixed, incl. Cell tip, and Zinc finger protein GIS3/ZFP5/ZFP6: A0A2P6P5N0, A0A2P6Q970, A0A2P6QVC6, A0A2P6R092, A0A2P6R1N3, A0A2P6RXA5, A0A2P6SED9
Mixed, incl. Procambium histogenesis, and Transcription factor LHW-like: A0A2P6P5X5, A0A2P6Q0M5, A0A2P6QEM1, A0A2P6QK32, A0A2P6R228, A0A2P6RIF4
Mixed, incl. Peptidase M50B-like, and CSC1/OSCA1-like, cytosolic domain: A0A2P6P3T0, A0A2P6Q159, A0A2P6Q1J2, A0A2P6Q4A0, A0A2P6Q4B6
Mostly uncharacterized, incl. Protein of unknown function DUF3527, and Domain of unknown function DUF4378: A0A2P6P1L2, A0A2P6P234, A0A2P6P311, A0A2P6P323, A0A2P6P343, A0A2P6P6F9, A0A2P6P6Y9, A0A2P6PAQ9, A0A2P6PLQ3, A0A2P6PR19, A0A2P6PT49, A0A2P6PTA0, A0A2P6PV06, A0A2P6PVE3, A0A2P6PVJ0, A0A2P6PXX6, A0A2P6Q0P8, A0A2P6Q4R1, A0A2P6Q4U7, A0A2P6Q4V9, A0A2P6Q8L4, A0A2P6QAA5, A0A2P6QAD4, A0A2P6QIQ0, A0A2P6QJE4, A0A2P6QPF4, A0A2P6QRG1, A0A2P6QZ74, A0A2P6R0U2, A0A2P6R1G5, A0A2P6R4N6, A0A2P6R5G9, A0A2P6R5R4, A0A2P6R649, A0A2P6R882, A0A2P6R9F4, A0A2P6RA69, A0A2P6RAC5, A0A2P6RHV1, A0A2P6RIG1, A0A2P6RJD0, A0A2P6RME1, A0A2P6RSC0, A0A2P6RUP6, A0A2P6RXS0, A0A2P6S0D7, A0A2P6S4X3, A0A2P6S5L1, A0A2P6S831, A0A2P6SFR5, A0A2P6SIC0, A0A2P6SJ43, A0A2P6SKM8, A0A2P6SKY0, A0A2P6SP62, A0A2P6SPE7, A0A2P6SPQ0
Mostly uncharacterized, incl. Protein of unknown function DUF3527, and Domain of unknown function DUF4378: A0A2P6P1L2, A0A2P6P311, A0A2P6P6F9, A0A2P6P6Y9, A0A2P6PAQ9, A0A2P6PLQ3, A0A2P6PR19, A0A2P6PT49, A0A2P6PTA0, A0A2P6PVE3, A0A2P6PVJ0, A0A2P6Q0P8, A0A2P6Q4R1, A0A2P6Q4U7, A0A2P6Q8L4, A0A2P6QAA5, A0A2P6QAD4, A0A2P6QIQ0, A0A2P6QJE4, A0A2P6QPF4, A0A2P6QRG1, A0A2P6R1G5, A0A2P6R4N6, A0A2P6R5G9, A0A2P6R882, A0A2P6R9F4, A0A2P6RA69, A0A2P6RAC5, A0A2P6RHV1, A0A2P6RIG1, A0A2P6RJD0, A0A2P6RME1, A0A2P6RSC0, A0A2P6RUP6, A0A2P6S4X3, A0A2P6S5L1, A0A2P6S831, A0A2P6SFR5, A0A2P6SIC0, A0A2P6SJ43, A0A2P6SKM8, A0A2P6SPE7, A0A2P6SPQ0
Mixed, incl. Protein of unknown function DUF3527, and E3 ubiquitin-protein ligase MBR1/2-like: A0A2P6P6Y9, A0A2P6PTA0, A0A2P6PVE3, A0A2P6Q0P8, A0A2P6Q4R1, A0A2P6Q8L4, A0A2P6QAA5, A0A2P6QJE4, A0A2P6QPF4, A0A2P6QRG1, A0A2P6R1G5, A0A2P6R5G9, A0A2P6R9F4, A0A2P6RAC5, A0A2P6RHV1, A0A2P6RJD0, A0A2P6RME1, A0A2P6RSC0, A0A2P6SIC0, A0A2P6SJ43, A0A2P6SKM8
Mixed, incl. Protein of unknown function DUF3527, and Transcription factor LHW-like: A0A2P6PVE3, A0A2P6Q0P8, A0A2P6Q4R1, A0A2P6QJE4, A0A2P6QPF4, A0A2P6QRG1, A0A2P6RAC5, A0A2P6RHV1, A0A2P6RJD0, A0A2P6RME1, A0A2P6SKM8
Mixed, incl. Protein of unknown function DUF3527, and KIP1-like protein: A0A2P6QJE4, A0A2P6QPF4, A0A2P6RHV1, A0A2P6RJD0, A0A2P6RME1
Mixed, incl. Probable zinc-ribbon domain, and Protein of unknown function DUF3527: A0A2P6Q8L4, A0A2P6R5G9, A0A2P6R9F4, A0A2P6RSC0, A0A2P6SIC0, A0A2P6SJ43
Mixed, incl. tRNA (cytidine(32)/guanosine(34)-2-O)-methyltransferase TRM7, and Regulation of TOR signaling: A0A2P6Q8X6, A0A2P6R9A4, A0A2P6RF85, A0A2P6RF93, A0A2P6RF99, A0A2P6S4N4
Mostly uncharacterized, incl. Protein TRM32-like, and PWWP domain containing protein PWWP2-like: A0A2P6P1L2, A0A2P6P311, A0A2P6P6F9, A0A2P6PAQ9, A0A2P6PLQ3, A0A2P6PR19, A0A2P6PT49, A0A2P6PVJ0, A0A2P6Q4U7, A0A2P6QAD4, A0A2P6QIQ0, A0A2P6R882, A0A2P6RIG1, A0A2P6RUP6, A0A2P6S4X3, A0A2P6SFR5, A0A2P6SPE7, A0A2P6SPQ0
Mixed, incl. Protein TRM32-like, and PWWP domain containing protein PWWP2-like: A0A2P6P1L2, A0A2P6P6F9, A0A2P6PT49, A0A2P6PVJ0, A0A2P6QAD4, A0A2P6QIQ0, A0A2P6RUP6, A0A2P6S4X3, A0A2P6SFR5, A0A2P6SPQ0
Mixed, incl. Protein TRM32-like, and Myosin-binding protein: A0A2P6PVJ0, A0A2P6QAD4, A0A2P6QIQ0, A0A2P6RUP6, A0A2P6S4X3
Mixed, incl. Methyl-CpG-binding domain-containing protein 8, and Lipid phosphorylation: A0A2P6P311, A0A2P6PLQ3, A0A2P6PR19, A0A2P6Q4U7, A0A2P6SPE7
Mixed, incl. Protein POLAR-like, and Protein WVD2-like 7: A0A2P6P234, A0A2P6P323, A0A2P6P343, A0A2P6PV06, A0A2P6Q4V9, A0A2P6QZ74, A0A2P6R0U2, A0A2P6R5R4, A0A2P6SKY0, A0A2P6SP62
Mixed, incl. Ceramidase activity: A0A2P6P343, A0A2P6Q4V9, A0A2P6QZ74, A0A2P6SKY0, A0A2P6SP62
Mostly uncharacterized, incl. L10-interacting MYB domain-containing protein, and FCS-Like Zinc finger 10/11: A0A2P6P1V7, A0A2P6P377, A0A2P6P3P4, A0A2P6P4N1, A0A2P6P8N1, A0A2P6PI44, A0A2P6PZ20, A0A2P6Q1Q0, A0A2P6Q1V2, A0A2P6Q328, A0A2P6QBL1, A0A2P6QLL7, A0A2P6R2R1, A0A2P6RAR4, A0A2P6RLK1, A0A2P6RLR5, A0A2P6SK70
Mixed, incl. Plant specific eukaryotic initiation factor 4B, and Protein of unknown function DUF863, plant: A0A2P6PI44, A0A2P6Q1V2, A0A2P6Q328, A0A2P6QLL7, A0A2P6R2R1
Mixed, incl. L10-interacting MYB domain-containing protein, and Protein of unknown function DUF1639: A0A2P6P1V7, A0A2P6P3P4, A0A2P6P8N1, A0A2P6PZ20, A0A2P6RAR4, A0A2P6SK70
Mostly uncharacterized, incl. Transcription factor SAC51-like, and Plant calmodulin-binding domain: A0A2P6P292, A0A2P6P8M9, A0A2P6PA19, A0A2P6PH93, A0A2P6PJH5, A0A2P6PPC2, A0A2P6QAI6, A0A2P6QEN8, A0A2P6QX09, A0A2P6R2A0, A0A2P6R4B5, A0A2P6RAP9, A0A2P6RGZ6, A0A2P6S438, A0A2P6SCP8, A0A2P6SF93, A0A2P6SGN4
